AGORA2 Leuconostoc gelidum KCTC 3527: Glycine, serine, alanine, and threonine metabolism
Organism: Leuconostoc gelidum KCTC 3527
13 reactions and 21 genes.
Reactions are grouped by the subsystem they have in other AGORA2 strains.

- O-Acetyl-L-serine + Pyrazole <-> Acetate + beta-Pyrazol-1-ylalanine + H+ in the cytoplasm. O3-acetyl-L-serine:pyrazole 1-(2-amino-2-carboxyethyl)transferase, encoded by WP_010016675.1.
- L-aspartate + ATP -> 4-Phospho-L-aspartate + ADP in the cytoplasm. aspartate kinase, irreversible, encoded by 927691.3.1652.peg.
- L-Aspartate 4-semialdehyde + NADP+ + phosphate <-> 4-Phospho-L-aspartate + H+ + NADPH in the cytoplasm. aspartate-semialdehyde dehydrogenase (EC 1.2.1.11), encoded by 927691.3.628_2.peg.
- Choline + NAD+ -> betaine aldehyde + H+ + NADH in the cytoplasm. choline dehydrogenase (EC 1.1.1.-, 1.1.1.1), encoded by EUI_RS0102990 or EUI_RS0102500 or WP_010015354.1 or WP_010015634.1 or WP_010016765.1.
- Hydrogen sulfide + L-serine -> L-cysteine + H2O in the cytoplasm. L-Serine hydro-lyase (adding homocysteine), encoded by EUI_RS0101750.
- S-Aminomethyldihydrolipoylprotein + 5,6,7,8-Tetrahydrofolate -> Dihydrolipolprotein + 5,10-Methylenetetrahydrofolate + Ammonium in the cytoplasm. glycine cleavage complex (EC 2.1.2.10), encoded by WP_010017342.1 or EUI_RS0108035.
- L-serine + 5,6,7,8-Tetrahydrofolate <-> Glycine + H2O + 5,10-Methylenetetrahydrofolate in the cytoplasm. Glycine Hydroxymethyltransferase, Reversible (EC 2.1.2.1), encoded by 927691.3.1656.peg.
- L-homoserine + NAD+ <-> L-Aspartate 4-semialdehyde + H+ + NADH in the cytoplasm. homoserine dehydrogenase (NADH) (EC 1.1.1.3), encoded by 927691.3.1654.peg.
- L-homoserine + NADP+ <-> L-Aspartate 4-semialdehyde + H+ + NADPH in the cytoplasm. homoserine dehydrogenase (NADPH) (EC 1.1.1.3), encoded by 927691.3.1654.peg.
- ATP + L-homoserine -> ADP + H+ + O-phosphonato-L-homoserine(2-) in the cytoplasm. homoserine kinase (EC 2.7.1.39), encoded by 927691.3.1653_6.peg.
- H2O + O-phosphonato-L-homoserine(2-) -> phosphate + L-threonine in the cytoplasm. Threonine Synthase (EC 4.2.3.1), encoded by 927691.3.1655.peg.
- 3-Phospho-D-glycerate + NAD+ <-> 3-phosphonatooxypyruvate(3-) + H+ + NADH in the cytoplasm. 3-Phospho-D-glycerateNAD+ 2-oxidoreductase (EC 1.1.1.95), encoded by 927691.3.116.peg or 927691.3.1728.peg or 927691.3.261.peg or 927691.3.930.peg or 927691.3.976.peg.
- 3-phosphonatooxypyruvate(3-) + L-glutamate -> 2-Oxoglutarate + O-Phospho-L-serine in the cytoplasm. Phosphoserine Transaminase (EC 2.6.1.52), encoded by 927691.3.1729_2.peg.

Genes: WP_010016675.1, 927691.3.628_2.peg, 927691.3.1652.peg, EUI_RS0102990, EUI_RS0102500, WP_010015354.1, WP_010015634.1, WP_010016765.1, EUI_RS0101750, WP_010017342.1, EUI_RS0108035, 927691.3.1656.peg, 927691.3.1654.peg, 927691.3.1653_6.peg, 927691.3.116.peg, 927691.3.1728.peg, 927691.3.261.peg, 927691.3.930.peg, 927691.3.976.peg, 927691.3.1729_2.peg, 927691.3.1655.peg